Ligases: forming carbon-oxygen bonds (EC 6.1) in the metabolic network bigg_iLJ478 of Thermotoga maritima (strain ATCC 43589 / DSM 3109 / JCM 10099 / NBRC 100826 / MSB8)

- Glutamyl-tRNA synthetase (GLUTRS): ATP + L-glutamate + a tRNAglu => diphosphate + AMP + L-Glutamyl-tRNA(Glu) [cytoplasm]. Genes: TM_1351 or TM_1875. EC 6.1.1.17
- Glutamyl-tRNA synthetase (Gln) (GLUTRS_Gln): ATP + a tRNAGln + L-glutamate => diphosphate + AMP + L-Glutamyl-tRNA(Gln) [cytoplasm]. Genes: TM_1351 or TM_1875. EC 6.1.1.24
- Glycyl-tRNA synthetase (GLYTRS): ATP + glycine + a tRNAGly => diphosphate + AMP + Glycyl-tRNA(Gly) [cytoplasm]. Genes: TM_0216 and TM_0217. EC 6.1.1.14
- Histidyl-tRNA synthetase (HISTRS): L-histidine + ATP + a tRNAHis => diphosphate + AMP + L-Histidyl-tRNA(His) [cytoplasm]. Genes: TM_1090. EC 6.1.1.21
- Isoleucyl-tRNA synthetase (ILETRS): L-isoleucine + ATP + a tRNAIle => diphosphate + AMP + L-Isoleucyl-tRNA(Ile) [cytoplasm]. Genes: TM_1361. EC 6.1.1.5
- Leucyl-tRNA synthetase (LEUTRS): L-leucine + ATP + a tRNALeu => diphosphate + AMP + L-Leucyl-tRNA(Leu) [cytoplasm]. Genes: TM_0168. EC 6.1.1.4
- Lysyl-tRNA synthetase (LYSTRS): L-lysine + ATP + a tRNALys => diphosphate + AMP + L-Lysine-tRNA (Lys) [cytoplasm]. Genes: TM_1705. EC 6.1.1.6
- Methionyl-tRNA synthetase (METTRS): ATP + L-methionine + elongator tRNAMet => diphosphate + AMP + L-Methionyl-tRNA (Met) [cytoplasm]. Genes: TM_1085. EC 6.1.1.10
- Phenylalanyl-tRNA synthetase (PHETRS): ATP + L-phenylalanine + a tRNAPhe => diphosphate + AMP + L-Phenylalanyl-tRNA(Phe) [cytoplasm]. Genes: TM_0821 and TM_0822. EC 6.1.1.20
- Prolyl-tRNA synthetase (PROTRS): L-proline + ATP + a tRNAPro => diphosphate + AMP + L-Prolyl-tRNA(Pro) [cytoplasm]. Genes: TM_0514. EC 6.1.1.15
- Seryl-tRNA synthetase (SERTRS): ATP + L-serine + a tRNAser => L-seryl-tRNA(Ser) + diphosphate + AMP [cytoplasm]. Genes: TM_1379. EC 6.1.1.11
- Threonyl-tRNA synthetase (THRTRS): ATP + L-threonine + a tRNAThr => diphosphate + AMP + L-Threonyl-tRNA(Thr) [cytoplasm]. Genes: TM_0740. EC 6.1.1.3
- Tryptophanyl-tRNA synthetase (TRPTRS): L-tryptophan + ATP + a tRNATrp => diphosphate + AMP + L-Tryptophanyl-tRNA(Trp) [cytoplasm]. Genes: TM_0492. EC 6.1.1.2
- Tyrosyl-tRNA synthetase (TYRTRS): ATP + L-tyrosine + a tRNATyr => diphosphate + AMP + L-Tyrosyl-tRNA(Tyr) [cytoplasm]. Genes: TM_0478. EC 6.1.1.1
- Valyl-tRNA synthetase (VALTRS): L-valine + ATP + a tRNAVal => diphosphate + AMP + L-Valyl-tRNA(Val) [cytoplasm]. Genes: TM_1817. EC 6.1.1.9
- Alanyl-tRNA synthetase (ALATRS): L-alanine + ATP + a tRNAAla => diphosphate + AMP + L-Alanyl-tRNA(Ala) [cytoplasm]. Genes: TM_1396. EC 6.1.1.7
- Arginyl-tRNA synthetase (ARGTRS): diphosphate + AMP + L-Arginyl-tRNA(Arg) <=> ATP + L-arginine + a tRNAArg [cytoplasm]. Genes: TM_1093. EC 6.1.1.19
- Aspartyl-tRNA synthetase (ASPTRS): L-aspartate + ATP + tRNAasp => diphosphate + AMP + L-Aspartyl-tRNA(Asp) [cytoplasm]. Genes: TM_1441. EC 6.1.1.23
- Aspartyl-tRNA synthetase (Asn) (ASPTRS_Asn): L-aspartate + ATP + tRNAAsn => diphosphate + AMP + L-Aspartyl-tRNA(Asn) [cytoplasm]. Genes: TM_1441. EC 6.1.1.23
- Cysteinyl-tRNA synthetase (CYSTRS): ATP + a tRNACys + L-cysteine => diphosphate + AMP + L-Cysteinyl-tRNA(Cys) [cytoplasm]. Genes: TM_0719 or TM_1410. EC 6.1.1.16
